A KEGG organism pathway
Organism: Methylophaga frappieri (Prokaryotes > Bacteria > other Gammaproteobacteria > Methylophaga)
Projected from a reference pathway through KEGG orthologs, so not all of it need apply to this organism.
Only part of this genome's gene assignments is listed here.

## Reactions
Malonyl-CoA + Acyl-carrier protein => Malonyl-[acyl-carrier protein]. Malonyl-CoA + Acyl-carrier protein <=> CoA + Malonyl-[acyl-carrier protein] (R01626, EC 2.3.1.39). Catalysed by [acyl-carrier-protein] S-malonyltransferase: Q7C_2681.
Apo-[acyl-carrier protein] => Acyl-carrier protein. CoA + Apo-[acyl-carrier protein] <=> Adenosine 3',5'-bisphosphate + Acyl-carrier protein (R01625, EC 2.7.8.7). Catalysed by holo-[acyl-carrier protein] synthase: Q7C_414; enterobactin synthetase component D / holo-[acyl-carrier protein] synthase: Q7C_377.

Name of this pathway: Mycolic acid biosynthesis - Methylophaga frappieri
KEGG pathway mec00074
Class: Metabolism > Lipid metabolism

Mycolic acids are alpha-alkyl, beta-hydroxy long-chain fatty acids, which are essential components of the cell walls of mycobacteria and related bacteria such as Nocardia and Rhodococcus. The structures of mycolic acids are composed of a meromycolic chain and an alpha-branch. Functional groups and carbon chain lengths vary depending on the genus, species and strain levels of bacteria. Corynebacteria also synthesize mycolic acids, called corynomycolic acids, which are shorter and less modified than mycobacterial mycolic acids. In mycobacteria, the biosynthetic pathway starts with de novo synthesis and elongation of fatty acids by FAS I and FAS II, respectively. FAS II products undergo further elongation, desaturation and modification to produce meromycolic acids, while carboxylation of very-long-chain acyl-CoA further elongated by FAS I yields carboxyacyl-CoA (alpha-branch). Mycolic beta-ketoester formed by condensation of the activated meromycolic chain and the carboxylated acyl chain, upon reduction, leads to the mature mycolate, TMM (trehalose monomycolate). Mycolyltransferase (Ag85) then catalyzes the transfer of a mycolate from TMM to the cell wall arabinogalactan and to other TMMs to form mAGP and TDM (trehalose dimycolate), respectively.
